# Protein homeostasis > protein quality control > smallHsp holdase chaperone activities > class-C-VI protein

Organism: Lupinus albus
Source: MapMan bin assignment (PLAZA 5.0)

Genes assigned to this bin (2):
- Lalb_Chr14g0366041
- Lalb_Chr22g0357121

Identifier: 19.1.8.6
Parent bin: Protein homeostasis > protein quality control > smallHsp holdase chaperone activities
